Organism: Nocardia tenerifensis. Proteins placed by automatic annotation (unreviewed entries).

Other members. Genes: DFR70_11584 (A0A318JQV1), DFR70_12083 (A0A318JU12), DFR70_107145 (A0A318K1W4)

Pathway: phytoene biosynthesis (carotenoid biosynthesis) in Nocardia tenerifensis.
